Organism: Stegodyphus mimosarum. Proteins placed by automatic annotation (unreviewed entries).

Other members. Genes: X975_00773 (A0A087TQQ4)

Pathway: L-methionine biosynthesis via de novo pathway (amino-acid biosynthesis) in Stegodyphus mimosarum.
